Gut microbiome atlas model msp_0914, a genome-scale metabolic model of unclassified Ruminococcaceae (metagenomic species pangenome msp_0914): subsystems with one or two reactions
The model file names no subsystems; reactions are grouped by the subsystem or pathway that their identifiers have in BiGG, VMH, KEGG or MetaCyc, so a group may be only a fragment of its pathway.

1. Pyrophosphate phosphohydrolase, EC 3.6.1.1
   H2O + PPi -> 2 Phosphate + 2 H+  (cytosol)
Subsystem: (aminomethyl)phosphonate degradation

1. Superoxide:superoxide oxidoreductase, EC 1.15.1.1
   2 O2- -> O2 + H2O2  (cytosol)
Subsystem: superoxide radicals degradation

1. L-Alanine racemase, EC 5.1.1.1
   L-Alanine <-> D-Alanine  (cytosol)
2. D-AlanineD-Alanine ligase (ADP-forming), EC 6.3.2.4
   ATP + 2 D-Alanine -> ADP + Phosphate + H+ + Ala-Ala  (cytosol)
Subsystem: D-Alanine metabolism

1. (S)-3-Hydroxy-3-methylglutaryl-CoA acetoacetate-lyase, EC 4.1.3.4
   HMG-CoA <-> Acetyl-CoA + Acetoacetate  (cytosol)
2. Succinyl-CoA:3-oxo-acid CoA-transferase, EC 2.8.3.5
   Succinyl-CoA + Acetoacetate <-> Succinate + Acetoacetyl-CoA  (cytosol)
Subsystem: Synthesis and degradation of ketone bodies

1. GTP 7,8-8,9-dihydrolase, EC 3.5.4.16
   H2O + GTP -> Formate + H+ + 7,8-Dihydroneopterin 3'-triphosphate  (cytosol)
Subsystem: superpathway of chorismate metabolism

1. L-Lysine carboxy-lyase, EC 4.1.1.18
   L-Lysine + H+ -> CO2 + Cadaverine  (cytosol)
2. 5,10-Methylenetetrahydrofolate:glycine hydroxymethyltransferase, EC 2.1.2.1, 4.1.2.-
   Glycine + 4-Trimethylammoniobutanal <-> 3-Hydroxy-N6,N6,N6-trimethyl-L-lysine  (cytosol)
Subsystem: Lysine degradation

1. O-Acetyl-L-homoserine acetate-lyase (adding methanethiol), EC 2.5.1.49, 4.2.99.10
   MTTL + O-Acetyl-L-homoserine -> Acetate + L-Methionine + H+  (cytosol)
Subsystem: S-methyl-5-thio-alpha-D-ribose 1-phosphate degradation II

1. D-Glucose:D-fructose oxidoreductase, EC 1.1.99.28
   D-Glucose + D-Fructose -> Gluconolactone + Sorbitol  (cytosol)
Subsystem: sorbitol biosynthesis II

1. Propanoate:CoA ligase (AMP-forming), EC 6.2.1.17, 6.2.1.1
   ATP + CoA + H+ + Propionate -> PPi + AMP + Propionyl-CoA  (cytosol)
Subsystem: beta-alanine biosynthesis II

1. D-Fructose 6-phosphate:D-glyceraldehyde-3-phosphate glycolaldehyde, EC 2.2.1.1
   D-fructose-6-phosphate + Glyceraldehyde3-phosphate <-> D-Xylulose5-phosphate + D-Erythrose4-phosphate  (cytosol)
2. Sedoheptulose 1,7-bisphosphate D-glyceraldehyde-3-phosphate-lyase, EC 4.1.2.13
   Sedoheptulose 1,7-bisphosphate <-> Glycerone-phosphate + D-Erythrose4-phosphate  (cytosol)
Subsystem: Carbon fixation in photosynthetic organisms

1. Biotin:CoA ligase (AMP-forming), EC 6.2.1.11, 6.3.4.9, 6.3.4.10, 6.3.4.11, 6.3.4.15
   PPi + Biotinyl-5-AMP -> ATP + H+ + BIOT  (cytosol)
2. Biotinyl-5'-AMP:apo-[carboxylase] ligase (AMP-forming), EC 6.3.4.9, 6.3.4.10, 6.3.4.11, 6.3.4.15
   Biotinyl-5-AMP + Apo-[carboxylase] -> AMP + Holo-[carboxylase]  (cytosol)
Subsystem: Biotin metabolism

1. 3-Carboxy-3-hydroxy-4-methylpentanoate 3-methyl-2-oxobutanoate-lyase, EC 2.3.3.13, 4.1.3.12
   H2O + Acetyl-CoA + 3-Methyl-2-oxobutanoate -> CoA + H+ + 2-Isopropylmalate  (cytosol)
2. 2-aceto-2-hydroxybutanoate synthase, EC 4.1.3.18
   Pyruvate + H+ + 2-Oxobutyrate -> CO2 + 2-Aceto-2-hydroxybutanoate  (cytosol)
Subsystem: Valine, leucine and isoleucine biosynthesis

1. D-Arabinose ketol-isomerase, EC 5.3.1.3
   D-Arabinose <-> D-Ribulose  (cytosol)
Subsystem: D-arabinose degradation II

1. ATP:Sedoheptulose 7-phosphate 1-phosphotransferase, EC 2.7.1.11
   ATP + Sedoheptulose7-phosphate -> ADP + Sedoheptulose 1,7-bisphosphate  (cytosol)
Subsystem: sedoheptulose bisphosphate bypass

1. L-Aspartate-4-semialdehyde hydro-lyase (adding pyruvate and, EC 4.2.1.52
   Pyruvate + L-Aspartate4-semialdehyde -> 2 H2O + H+ + Dihydrodipicolinate  (cytosol)
Subsystem: L-lysine biosynthesis I

1. 4-Hydroxyphenylacetate:CoA ligase (AMP-forming), EC 6.2.1.30, 6.2.1.-
   ATP + CoA + H+ + 4-Hydroxyphenylacetate -> PPi + AMP + 4-Hydroxyphenylacetyl-CoA  (cytosol)
2. 3,4-Dihydroxyphenylethyleneglycol:NAD+ oxidoreductase, EC 1.1.1.1
   NADH + H+ + 3,4-Dihydroxymandelaldehyde -> NAD + 3,4-Dihydroxyphenylethyleneglycol  (cytosol)
Subsystem: Tyrosine metabolism

1. 3alpha,7alpha,12alpha-Trihydroxy-5beta-cholanate:NAD+, EC 1.1.1.159
   NADH + H+ + 3alpha,12alpha-Dihydroxy-7-oxo-5beta-cholanate -> NAD + Cholate  (cytosol)
Subsystem: glycocholate metabolism (bacteria)

1. (R)-Propane-1,2-diol:NAD+ oxidoreductase, EC 1.1.1.77
   NADH + H+ + D-Lactaldehyde -> NAD + (R)-1,2-Propanediol  (cytosol)
Subsystem: methylglyoxal degradation VI

1. Indole-3-acetamide amidohydrolase, EC 3.5.1.4
   H2O + Indole-3-acetamide -> NH3 + Indoleacetate  (cytosol)
Subsystem: Tryptophan metabolism

1. CTP:3-deoxy-D-manno-octulosonate cytidylyltransferase, EC 2.7.7.38
   CTP + KDO -> PPi + CMP-KDO  (cytosol)
2. UDP-3-O-acetylglucosamine deacetylase, EC 3.5.1.-
   H2O + UDP-3-O-(beta-hydroxymyristoyl)-N-acetylglucosamine -> Acetate + UDP-3-O-(beta-hydroxymyristoyl)-D-glucosamine  (cytosol)
Subsystem: Lipopolysaccharide biosynthesis

1. 4-Carboxymuconolactone carboxy-lyase, EC 4.1.1.44
   H+ + 4-Carboxymuconolactone <-> CO2 + 3-oxoadipate-enol-lactone  (cytosol)
Subsystem: Benzoate degradation

1. D-threo-2,4-diaminopentanoate:NADP+ oxidoreductase(phosphorylating), EC 1.2.1.12, 1.4.1.12
   H2O + NADP + 2,4-Diaminopentanoate <-> NADPH + NH3 + H+ + 2-Amino-4-oxopentanoate  (cytosol)
Subsystem: D-Arginine and D-ornithine metabolism

1. S-Adenosyl-L-methionine:zymosterol C-methyltransferase, EC 2.1.1.41
   S-Adenosyl-L-methionine + Zymosterol -> S-Adenosyl-homocysteine + H+ + Fecosterol  (cytosol)
2. rxn07312, EC 2.1.1.41
   S-Adenosyl-L-methionine + Cycloartenol -> S-Adenosyl-homocysteine + H+ + 24-Methylenecycloartanol  (cytosol)
Subsystem: Steroid biosynthesis

1. Selenomethionine methanethiol-lyase (deaminating), EC 4.4.1.11
   H2O + Selenomethionine <-> NH3 + 2-Oxobutyrate + Methaneselenol  (cytosol)
2. Selenocystathionine L-homocysteine-lyase (deaminating), EC 4.4.1.8
   H2O + Selenocystathionine -> NH3 + Pyruvate + Selenohomocysteine  (cytosol)
Subsystem: Selenocompound metabolism

1. 3-Ketolactose galactohydrolase, EC 3.2.1.23
   H2O + 3-Ketolactose -> beta-D-Glucose + 3-Keto-beta-D-galactose  (cytosol)
Subsystem: lactose degradation II

1. cis-4,5-dihydroxycyclohexa-1(6),2-diene-1,2-dicarboxylate:NAD+, EC 1.3.1.64
   NAD + Phthalate-4,5-cis-dihydrodiol -> NADH + H+ + 4,5-Dihydroxyphthalate  (cytosol)
Subsystem: Polycyclic aromatic hydrocarbon degradation

1. Chloroacetic acid halidohydrolase, EC 3.8.1.2, 3.8.1.3
   H2O + Chloroacetic acid <-> H+ + Cl- + Glycolate  (cytosol)
Subsystem: Chlorocyclohexane and chlorobenzene degradation

1. AMID5, EC 3.5.1.4
   H2O + Acrylamide -> NH3 + Acrylate  (cytosol)
Subsystem: Styrene degradation

1. UDP-N-acetyl-D-mannosamine:N-acetyl-beta-D-, EC 2.4.1.187
   UDP-N-acetyl-D-mannosamine + Undecaprenyl diphospho N-acetyl-glucosamine <-> UDP + N-Acetyl-beta-D-mannosaminyl-1,4-N-acetyl-D- glucosaminyldiphosphoundecaprenol  (cytosol)
Subsystem: poly(ribitol phosphate) wall teichoic acid biosynthesis I (B. subtilis)

1. FMNH2:NAD+ oxidoreductase, EC 1.5.1.29
   NADH + FMN + H+ -> NAD + FMNH2  (cytosol)
2. FMNH2:NADP+ oxidoreductase, EC 1.5.1.29
   NADPH + FMN + H+ -> NADP + FMNH2  (cytosol)
Subsystem: Butirosin and neomycin biosynthesis

1. sedoheptulose-7-phosphate:D-glyceraldehyde-3-phosphate, EC 2.2.1.1
   ribose-5-phosphate + Aminofructose 6-phosphate -> Sedoheptulose7-phosphate + Iminoerythrose 4-phosphate  (cytosol)
2. rxn04447
   NADH + H+ + UDP-3-ketoglucose -> NAD + UDP-glucose  (cytosol)
Subsystem: Biosynthesis of ansamycins

1. alcohol:NAD+ oxidoreductase, EC 1.1.1.1
   NADH + H+ + 1-Naphthaldehyde -> NAD + 1-Naphthalenemethanol  (cytosol)
2. alcohol:NAD+ oxidoreductase, EC 1.1.1.1
   NADH + H+ + 2-Naphthaldehyde -> NAD + (2-Naphthyl)methanol  (cytosol)
Subsystem: Naphthalene degradation

1. 1,2-Dihydronaphthalene-1,2-diol dehydrogenase, EC 1.3.1.20
   NADP + 1,2-Dihydronaphthalene-1,2-diol -> NADPH + H+ + 1,2-Naphthalenediol  (cytosol)
Subsystem: Metabolism of xenobiotics by cytochrome P450

1. fatty-acid--CoA ligase (tetradecanoate), EC 6.2.1.3
   ATP + CoA + H+ + Myristic acid -> PPi + AMP + Myristoyl-CoA  (cytosol)
Subsystem: long-chain fatty acid activation

1. primary_alcohol:NAD+ oxidoreductase, EC 1.1.1.1, 1.1.1.71
   NADH + H+ + RCHO -> NAD + 1-Alcohol  (cytosol)
2. Rubredoxin:NAD+ oxidoreductase, EC 1.18.1.1, 1.18.1.4
   NAD + Reduced rubredoxin <-> NADH + H+ + Oxidized rubredoxin  (cytosol)
Subsystem: Fatty Acid Degradation

1. Acetyl-CoA:1-alkyl-sn-glycero-3-phosphate 2-O-acetyltransferase, EC 2.3.1.51
   Acyl-CoA + 1-Alkyl-sn-glycero-3-phosphate -> CoA + 2-Acyl-1-alkyl-sn-glycero-3-phosphate  (cytosol)
Subsystem: Ether lipid metabolism

1. N-Acetyl-D-galactosaminyl-(N-acetylneuraminyl)-D-galactosyl-D-, EC 3.2.1.52
   H2O + GM2 -> N-Acetyl-D-chondrosamine + GM3  (cytosol)
Subsystem: Glycosphingolipid biosynthesis - ganglio series

1. Penicillin hydrolase, EC 3.5.2.6
   H2O + Penam -> H+ + Penicilloic acid  (cytosol)
Subsystem: Penicillin and cephalosporin biosynthesis

1. rxn07456, EC 6.3.5.5
   2 ATP + NH3 + H2CO3 -> 2 ADP + Phosphate + H+ + Carbamoylphosphate  (cytosol)
Subsystem: UREA CYCLE

1. D-Ala-D-Ala dipeptidase, EC 3.4.13.22, 3.4.17.14
   H2O + Ala-Ala <-> 2 D-Alanine  (cytosol)
Subsystem: vancomycin resistance I

1. rxn07486, EC 2.7.1.69
   L-Ascorbate + H+ + Protein N-pros-phosphohistidine -> Protein histidine + L-Ascorbate 6-phosphate  (cytosol)
Subsystem: Ascorbate and aldarate metabolism

1. rxn07573, EC 1.1.1.-
   NADPH + H+ + 3-Oxostearoyl-CoA -> NADP + 3-Hydroxystearoyl-CoA  (cytosol)
Subsystem: Biosynthesis of unsaturated fatty acids

1. enoyl-[acyl-carrier-protein] reductase (NADH) (n-C16:0), EC 1.3.1.9
   NADH + H+ + (2E)-Hexadecenoyl-[acp] -> NAD + Palmitoyl-ACP  (cytosol)
Subsystem: superpathway of fatty acid biosynthesis II (plant)

1. Spermidine acetyltransferase, EC 2.3.1.57
   Acetyl-CoA + Spermidine -> CoA + H+ + N1-Acetylspermidine  (cytosol)
Subsystem: spermine and spermidine degradation I

1. stearoyl-glycerol-3-phosphate O-acyltransferase, EC 2.3.1.15
   Glycerol-3-phosphate + strcoa -> CoA + 1-octadecanoyl-sn-glycerol 3-phosphate  (cytosol)
Subsystem: superpathway of phospholipid biosynthesis I (bacteria)

1. rxn11510, EC 2.7.1.-
   ATP + fructoselysine -> ADP + Fructoselysine 6-phosphate  (cytosol)
Subsystem: fructoselysine and psicoselysine degradation

1. beta-D-glucuronoside glucuronosohydrolase, EC 3.2.1.31
   H2O + Luteolin 7-O-[beta-D-glucuronosyl-(1->2)-beta-D-glucuronide]-4'-O-beta-D- glucuronide -> Glucuronate + Luteolin 7-O-beta-D-diglucuronide  (cytosol)
Subsystem: Flavone and flavonol biosynthesis

1. 1,5-anhydro-D-mannitol:NADP+ oxidoreductase, EC 1.1.1.292
   NADPH + H+ + 1,5-Anhydro-D-fructose -> NADP + 1,5-Anhydro-D-mannitol  (cytosol)
Subsystem: 1,5-anhydrofructose degradation

1. trans-3-Chloro-2-propene-1-ol:NAD+ oxidoreductase, EC 1.1.1.1
   NAD + trans-3-Chloro-2-propene-1-ol <-> NADH + H+ + 3-Chloroallyl aldehyde  (cytosol)
2. cis-3-Chloro-2-propene-1-ol:NAD+ oxidoreductase, EC 1.1.1.1
   NAD + cis-3-Chloro-2-propene-1-ol <-> NADH + H+ + cis-3-Chloroallyl aldehyde  (cytosol)
Subsystem: Chloroalkane and chloroalkene degradation

1. 2-dehydro-L-idonate:NADP+ 5-oxidoreductase, EC 1.1.1.274
   NADP + L-Sorbosonate <-> NADPH + H+ + 2,5-diketo-D-gluconate  (cytosol)
Subsystem: ketogluconate metabolism

1. ATP synthase (four protons for one ATP) (periplasm), EC 3.6.3.14, 7.1.2.2
   ADP [cytosol] + Phosphate [cytosol] + 4 H+ [extracellularC] -> H2O [cytosol] + ATP [cytosol] + 3 H+ [cytosol]
Subsystem: ATP biosynthesis

1. 4-Methyl-2-oxopentanoate:NAD+ oxidoreductase, EC 1.2.1.25
   ADP + Phosphate + Isovaleryl-CoA -> ATP + CoA + Isovaleric acid  (cytosol)
Subsystem: L-leucine degradation I